Alpha-ribazole biosynthesis in Vibrio quintilis

Class: Nucleoside biosynthesis. Proteins placed by automatic annotation (unreviewed entries).

Sub-pathway: alpha-ribazole from 5,6-dimethylbenzimidazole
Step 1 of 2: nicotinate-nucleotide--dimethylbenzimidazole phosphoribosyltransferase (EC 2.4.2.21). Genes: cobT (VQ7734_04840, A0A1M7Z2K3)
  5,6-dimethylbenzimidazole + nicotinate beta-D-ribonucleotide = alpha-ribazole 5'-phosphate + nicotinate + H(+) [RHEA:11196]
